Glyoxylate and dicarboxylate metabolism in Emergencia timonensis DSM 101844
Subsystem of AGORA2 Emergencia timonensis DSM 101844, a genome-scale metabolic model of Emergencia timonensis DSM 101844, version 2.01. It holds 5 reactions and 4 genes.

reaction | equation | compartment | EC | gene rule | PMID
Glycolate oxidase | glycolate + O2 -> glyoxylate + Hydrogen peroxide | cytosol | 1.1.3.15 | BN6539_RS14300 | -
Glyoxylate Oxidase | glyoxylate + H2O + NAD+ -> 2 H+ + NADH + oxalate(2-) | cytosol | - | BN6539_RS08510 or BN6539_RS10505 or BN6539_RS12370 | -
Glycolate oxidase | glycolate + Ubiquinone-8 -> glyoxylate + Ubiquinol-8 | cytosol | 1.1.3.15 | BN6539_RS14300 | -
Glycolate oxidase | glycolate + Menaquinone 8 -> glyoxylate + Menaquinol 8 | cytosol | 1.1.3.15 | BN6539_RS14300 | -
Glycolate oxidase | 2-Demethylmenaquinone 8 + glycolate -> 2-Demethylmenaquinol 8 + glyoxylate | cytosol | 1.1.3.15 | BN6539_RS14300 | -